Bradyrhizobium sp. ma5
======================

Carbohydrate-active enzymes of this genome, by CAZy family (locus or protein name [GenBank protein]).
Taxonomy ID: 3344828
Lineage: cellular organisms; Bacteria; Pseudomonadati; Pseudomonadota; Alphaproteobacteria; Hyphomicrobiales; Nitrobacteraceae; Bradyrhizobium; unclassified Bradyrhizobium
Glycoside Hydrolases (GH) in 45 proteins; GlycosylTransferases (GT) in 72 proteins; Polysaccharide Lyases (PL) in 2 proteins; Carbohydrate Esterases (CE) in 8 proteins; Carbohydrate-Binding Modules (CBM) in 7 proteins

GH1
  ACE103_35275 [XHG60610.1]
GH3
  ACE103_01520 [XHG62357.1]
  ACE103_20575 (NagZ) [XHG65785.1]
GH5
  ACE103_36805 [XHG60900.1]
GH12
  ACE103_08410 (fragment) [XHG63596.1]
  ACE103_10415 (fragment) [XHG63882.1]
GH13
  ACE103_32035 [XHG60005.1]
  ACE103_32060 (TreY) [XHG60010.1]
  ACE103_41485 [XHG61792.1]
  ACE103_32040 (TreS) [XHG60006.1]
  ACE103_41480 [XHG61791.1]
GH15
  ACE103_32025 [XHG60003.1]
GH17
  ACE103_21060 [XHG65878.1]
  ACE103_04325 [XHG65904.1]
GH17+GT2
  ACE103_21050 [XHG65876.1]
GH23
  ACE103_23870 [XHG58494.1]
  ACE103_07585 [XHG63464.1]
  ACE103_25820 [XHG58860.1]
  ACE103_22155 [XHG58165.1]
  ACE103_06425 [XHG63248.1]
  ACE103_05485 [XHG63088.1]
  ACE103_23495 [XHG58422.1]
GH25
  ACE103_01355 [XHG62328.1]
GH28
  ACE103_09495 [XHG63756.1]
GH39
  ACE103_14605 [XHG64657.1]
GH54+CBM42
  ACE103_27185 [XHG59113.1]
GH77
  ACE103_32030 (MalQ) [XHG60004.1]
GH79
  ACE103_12140 [XHG64186.1]
GH102
  ACE103_42945 [XHG66266.1]
GH103
  ACE103_25345 [XHG58771.1]
  ACE103_38445 [XHG61219.1]
  ACE103_19965 [XHG65669.1]
  ACE103_35825 [XHG60714.1]
  ACE103_33075 [XHG60200.1]
  ACE103_20700 [XHG65810.1]
  ACE103_33530 [XHG60287.1]
GH176
  ACE103_12740 [XHG64303.1]
GH186
  ACE103_14845 [XHG66029.1]
GHnc
  ACE103_36775 [XHG60894.1]
  ACE103_31490 [XHG59906.1]
  ACE103_18400 [XHG65366.1]
GT2
  ACE103_14715 [XHG64678.1]
  ACE103_21035 [XHG65874.1]
  ACE103_14710 [XHG64677.1]
  ACE103_29750 [XHG59590.1]
  ACE103_26460 [XHG58977.1]
  ACE103_36765 [XHG60892.1]
  ACE103_09920 (NodC) [XHG63805.1]
  ACE103_36505 [XHG60841.1]
  ACE103_14850 (MdoH) [XHG64703.1]
  ACE103_22005 [XHG58137.1]
  ACE103_14665 [XHG64668.1]
GT2+GT2+GT25
  ACE103_16200 (fragment) [XHG66043.1]
GT4
  ACE103_05725 [XHG63132.1]
  ACE103_06005 [XHG65920.1]
  ACE103_35560 [XHG60665.1]
  ACE103_28230 [XHG59313.1]
  ACE103_14620 [XHG64660.1]
  ACE103_12730 [XHG64301.1]
  ACE103_27930 [XHG66132.1]
  ACE103_19715 [XHG65620.1]
  ACE103_01490 [XHG62351.1]
  ACE103_16470 [XHG65003.1]
  ACE103_19705 [XHG65618.1]
  ACE103_14565 [XHG64649.1]
  ACE103_31385 [XHG59885.1]
  ACE103_16425 [XHG64995.1]
  ACE103_14725 [XHG64680.1]
  ACE103_16460 [XHG66046.1]
  ACE103_16395 [XHG64989.1]
  ACE103_28220 [XHG59311.1]
  ACE103_28325 [XHG59332.1]
  ACE103_23110 [XHG58350.1]
  ACE103_28305 [XHG59328.1]
  ACE103_14600 [XHG64656.1]
  ACE103_27810 [XHG59231.1]
  ACE103_28210 [XHG59309.1]
GT5
  ACE103_12765 (GlgA) [XHG64307.1]
  ACE103_11505 (GlgA) [XHG64064.1]
GT9
  ACE103_27925 (WaaF) [XHG59254.1]
GT19
  ACE103_22460 (LpxB) [XHG58226.1]
GT20
  ACE103_01865 [XHG62424.1]
GT22
  ACE103_39495 [XHG61417.1]
GT23
  ACE103_09950 [XHG63809.1]
GT26
  ACE103_35535 [XHG60660.1]
GT28
  ACE103_31095 (MurG) [XHG59832.1]
GT30
  ACE103_36450 [XHG60830.1]
GT32
  ACE103_00815 [XHG62226.1]
GT35
  ACE103_03270 [XHG62680.1]
GT39
  ACE103_33690 [XHG60315.1]
GT41
  ACE103_35685 [XHG60690.1]
GT51
  ACE103_22020 (PbpC) [XHG58140.1]
  ACE103_17620 [XHG65223.1]
  ACE103_14395 [XHG66025.1]
  ACE103_41440 [XHG61783.1]
  ACE103_41145 (MtgA) [XHG66250.1]
  ACE103_19670 [XHG65611.1]
GT112
  ACE103_04780 [XHG62955.1]
  ACE103_25315 [XHG58766.1]
GT119
  ACE103_31100 (FtsW) [XHG59833.1]
GT121
  ACE103_27910 [XHG59251.1]
GTnc
  ACE103_27900 [XHG59249.1]
  ACE103_16415 [XHG64993.1]
  ACE103_36755 [XHG60890.1]
  ACE103_28320 [XHG59331.1]
  ACE103_33205 [XHG60225.1]
  ACE103_28215 [XHG59310.1]
  ACE103_14675 [XHG64670.1]
  ACE103_28315 [XHG59330.1]
  ACE103_00395 [XHG62146.1]
  ACE103_28205 (fragment) [XHG59308.1]
PL5
  ACE103_02945 [XHG62620.1]
PL12
  ACE103_14615 [XHG64659.1]
CE4
  ACE103_00415 [XHG62150.1]
  ACE103_09915 (NodB) [XHG63804.1]
  ACE103_12210 (PuuE) [XHG64199.1]
  ACE103_24150 [XHG58546.1]
  ACE103_19015 [XHG65484.1]
  ACE103_24155 [XHG58547.1]
CE8
  ACE103_09500 [XHG63757.1]
CE11
  ACE103_31045 (LpxC) [XHG59824.1]
CBM48+GH13
  ACE103_32045 (GlgB) [XHG60007.1]
  ACE103_32055 (TreZ) [XHG60009.1]
  ACE103_32050 (GlgX) [XHG60008.1]
  ACE103_03065 (GlgX) [XHG62642.1]
CBM50
  ACE103_02095 [XHG62465.1]
CBM50+CBM50
  ACE103_20630 [XHG65796.1]